Organism: Psychromonas ingrahamii 37. Proteins placed by automatic annotation (unreviewed entries).

Sub-pathway: (S)-malate from isocitrate
Step 2 of 2: malate synthase (EC 2.3.3.9). Genes: glcB (Ping_0303, A1SRQ4)
  glyoxylate + acetyl-CoA + H2O = (S)-malate + CoA + H(+) [RHEA:18181]

Pathway: glyoxylate cycle (carbohydrate metabolism) in Psychromonas ingrahamii 37.
